Hepatocellular carcinoma - Ailuropoda melanoleuca (giant panda)
KEGG pathway aml05225
Organism: Ailuropoda melanoleuca (giant panda) (Eukaryotes > Animals > Mammals > Carnivora)
Derived from the reference map by orthology, which does not show that the pathway is active here.
Class: Human Diseases > Cancer: specific types

Interactions and regulation (reference wiring, genes placed by orthology)
PLCG1/PLCG2 activates D-myo-Inositol 1,4,5-trisphosphate and Diacylglycerol.
Diacylglycerol activates PRKCA/PRKCB/PRKCG.
PRKCA/PRKCB/PRKCG activates ELK1.
Calcium cation activates PRKCA/PRKCB/PRKCG.
RB1 has lost its interaction with E2F1/E2F2/E2F3.
IGF2 activates IGF1R.
IGF1R activates SHC3 group (SHC3, SHC4, SHC2, SHC1) and PIK3CB group (PIK3CB, PIK3CG, PIK3CA, PIK3CD, PIK3R3, PIK3R2, PIK3R5, PIK3R1).
SHC3 group activates GRB2.
GRB2 activates SOS2/SOS1.
SOS2/SOS1 activates HRAS/KRAS/NRAS.
HRAS/KRAS/NRAS activates ARAF/BRAF/RAF1.
ARAF/BRAF/RAF1 activates MAP2K1/MAP2K2 by phosphorylation.
MAP2K1/MAP2K2 activates MAPK1/MAPK3 by phosphorylation.
PIK3CB group activates Phosphatidylinositol-3,4,5-trisphosphate.
Phosphatidylinositol-3,4,5-trisphosphate activates AKT1/AKT2/AKT3.
AKT1/AKT2/AKT3 indirectly activates MTOR.
AKT1/AKT2/AKT3 inhibits BAD.
BAD inhibits BCL2L1.
MTOR activates RPS6KB2/RPS6KB1.
TERT activates DNA.
PTEN has lost its interaction with Phosphatidylinositol-3,4,5-trisphosphate.
TP53 has lost its interaction with CDKN1A, GADD45G/GADD45A/GADD45B, BAX, BAK1, DDB2 and POLK.
100472171 [CDKN2A] has lost its interaction with the complex of CDK4/CDK6 + CCND1.
The complex of CDK4/CDK6 + CCND1 phosphorylates RB1.
RB1 dissociates from E2F1/E2F2/E2F3.
TGFB1/TGFB2/TGFB3 activates the complex of TGFBR1 + TGFBR2.
The complex of TGFBR1 + TGFBR2 has lost its interaction with SMAD2/SMAD3.
SMAD2/SMAD3 binds SMAD4.
WNT1 group (WNT1, WNT2, WNT2B, WNT3, WNT3A, WNT4, WNT5B, WNT5A, WNT6, WNT7B, WNT7A, WNT8B, WNT8A, WNT9B, WNT9A, WNT10B, WNT10A, WNT11, WNT16, 100467643 [WNT10]) activates the complex of LRP5/LRP6 + FZD1 group (FZD1, FZD7, FZD2, FZD3, FZD4, FZD8, FZD5, FZD6, FZD9, FZD10, 100483930 [FZD1_7]).
FZD1 group activates DVL3/DVL1/DVL2.
DVL3/DVL1/DVL2 binds FRAT1/FRAT2.
DVL3/DVL1/DVL2 inhibits GSK3B.
Superoxide inhibits KEAP1.
KEAP1 inhibits NFE2L2.
Acrolein inhibits KEAP1.
Hydroperoxyl radical inhibits KEAP1.
4-Hydroxynonenal inhibits KEAP1.
The complex of AXIN1/AXIN2 + APC2/APC + GSK3B inhibits the complex of CSNK1A1 + CTNNB1 by phosphorylation.
Hydrogen peroxide inhibits KEAP1.
Nitric oxide inhibits KEAP1.
CTNNB1 activates TCF7 group (TCF7, TCF7L1, TCF7L2, LEF1).
TCF7 group induces expression of MYC and CCND1.
Hydroxyl radical inhibits KEAP1.
NFE2L2 induces expression of HMOX2/HMOX1, NQO1, GSTO2 group (GSTO2, MGST1, GSTP1, MGST2, MGST3, GSTT2B, GSTO1, GSTM3, 100465262 [GST], 100466491 [GST], 100466745 [GST], 100471068 [GST], 100471564 [GST], 100476410 [GST], 100476661 [GST], 100480698 [GST], 100480947 [GST], 100482926 [GST], 100483181 [GST], 100483428 [GST], 117801028 [GST]) and TXNRD3/TXNRD2/TXNRD1.
HGF activates MET.
MET activates GRB2 and GAB1.
GAB1 activates PIK3CB group.
AKT1/AKT2/AKT3 inhibits BAD by phosphorylation.
The complex of ARID1B/ARID1A + ACTG1 group (ACTG1, 100481739 [ACTB_G1], 117800125 [ACTB_G1], 117800181 [ACTB_G1], 117800361 [ACTB_G1], 117800408 [ACTB_G1]) + PHF10/DPF1/DPF3 + ACTL6A/ACTL6B + SMARCD3/SMARCD2/100469350 [SMARCD] + SMARCE1 binds the complex of SMARCC1/SMARCC2 + SMARCA4/SMARCA2.
The complex of SMARCC1/SMARCC2 + SMARCA4/SMARCA2 binds the complex of ARID2 + PBRM1 + SMARCE1 + BRD7 + ACTG1 group + ACTL6A/ACTL6B + SMARCD3/SMARCD2/100469350 [SMARCD] + PHF10/DPF1/DPF3.

Genes
WNT2 (100480237): protein Wnt-2-like [K00182]
WNT2B (100481665): wingless-type MMTV integration site family, member 2B [K00182]
WNT3 (100471555): proto-oncogene Wnt-3-like [K00312]
WNT3A (100473835): protein Wnt-3a-like [K00312]
NQO1 (100475899): NAD(P)H dehydrogenase [quinone] 1-like [K00355; EC 1.6.5.2]
WNT4 (100468584): protein Wnt-4-like [K00408]
WNT5B (100473854): protein Wnt-5b-like [K00444]
WNT5A (100484068): protein Wnt-5a-like [K00444]
WNT6 (100467896): protein Wnt-6-like [K00445]
HMOX2 (100472787): heme oxygenase 2-like [K00510; EC 1.14.14.18]
HMOX1 (100479189): heme oxygenase 1-like [K00510; EC 1.14.14.18]
WNT7B (100474982): wingless-type MMTV integration site family, member 7B [K00572]
WNT7A (100475153): protein Wnt-7a-like [K00572]
WNT8B (100466672): protein Wnt-8b-like [K00714]
WNT8A (100481684): protein Wnt-8a-like [K00714]
GSTO2 (100464391): glutathione S-transferase omega-2-like [K00799; EC 2.5.1.18]
100465262: glutathione S-transferase A4-like [K00799; EC 2.5.1.18]
MGST1 (100465584): microsomal glutathione S-transferase 1-like [K00799; EC 2.5.1.18]
GSTP1 (100466250): glutathione S-transferase P-like [K00799, K23790; EC 2.5.1.18, 2.5.1.18]
100466491: glutathione S-transferase P-like [K00799, K23790; EC 2.5.1.18, 2.5.1.18]
100466745: glutathione S-transferase alpha-4-like [K00799; EC 2.5.1.18]
MGST2 (100470076): microsomal glutathione S-transferase 2-like [K00799; EC 2.5.1.18]
100471068: glutathione S-transferase A2-like [K00799; EC 2.5.1.18]
100471564: glutathione S-transferase-like [K00799; EC 2.5.1.18]
MGST3 (100475941): microsomal glutathione S-transferase 3-like [K00799; EC 2.5.1.18]
GSTT2B (100476155): glutathione S-transferase theta-2-like [K00799; EC 2.5.1.18]
100476410: glutathione S-transferase theta-4 [K00799; EC 2.5.1.18]
100476661: glutathione S-transferase theta-1-like [K00799; EC 2.5.1.18]
GSTO1 (100480556): glutathione S-transferase omega-1-like [K00799; EC 2.5.1.18]
100480698: glutathione S-transferase theta-1-like [K00799; EC 2.5.1.18]
100480947: glutathione S-transferase theta-1-like [K00799; EC 2.5.1.18]
100482926: glutathione S-transferase Mu 1-like [K00799; EC 2.5.1.18]
100483181: glutathione S-transferase Mu 1-like [K00799; EC 2.5.1.18]
100483428: glutathione S-transferase Mu 1-like [K00799; EC 2.5.1.18]
GSTM3 (100483677): glutathione S-transferase Mu 5-like [K00799; EC 2.5.1.18]
117801028: glutathione S-transferase Mu 1 isoform X1 [K00799; EC 2.5.1.18]
PIK3CB (100463775): phosphatidylinositol-4,5-bisphosphate 3-kinase, catalytic subunit beta [K00922; EC 2.7.1.153]
PIK3CG (100470322): phosphatidylinositol-4 [K00922; EC 2.7.1.153]
PIK3CA (100479294): phosphatidylinositol-4 [K00922; EC 2.7.1.153]
PIK3CD (100479580): phosphatidylinositol-4 [K00922; EC 2.7.1.153]
WNT9B (100472460): protein Wnt-9b-like [K01064]
WNT9A (100475103): protein Wnt-9a-like [K01064]
PTEN (100469483): phosphatidylinositol-3 [K01110; EC 3.1.3.16, 3.1.3.48, 3.1.3.67]
PLCG1 (100480586): 1-phosphatidylinositol-4 [K01116; EC 3.1.4.11]
100467643: protein Wnt-10a-like [K01357]
WNT10B (100475265): protein Wnt-10b-like [K01357]
WNT10A (117795031): LOW QUALITY PROTEIN: protein Wnt-10a [K01357]
WNT11 (100468561): wingless-type MMTV integration site family, member 11 [K01384]
WNT16 (100464171): protein Wnt-16-like [K01558]
APC2 (100465768): adenomatous polyposis coli protein 2-like [K02085]
APC (100472257): adenomatous polyposis coli [K02085]
CDK4 (100481236): cell division protein kinase 4-like [K02089; EC 2.7.11.22]
CDK6 (100476389): cyclin-dependent kinase 6 [K02091; EC 2.7.11.22]
CTNNB1 (100477834): catenin beta-1-like [K02105]
AXIN1 (100473018): axin-1-like [K02157]
BAD (100473937): bcl2 antagonist of cell death-like [K02158]
BAX (100471095): apoptosis regulator BAX-like [K02159]
FZD2 (100469249): frizzled-2 [K02235]
FZD3 (100468831): frizzled family receptor 3 [K02329]
DVL3 (100466067): segment polarity protein dishevelled homolog DVL-3-like [K02353]
DVL1 (100471972): segment polarity protein dishevelled homolog DVL-1-like [K02353]
DVL2 (100480005): segment polarity protein dishevelled homolog DVL-2-like [K02353]
FZD4 (100470379): frizzled family receptor 4 [K02354]
FZD8 (100467779): frizzled-8 [K02375]
FZD5 (100478649): frizzled-5-like [K02375]
FZD6 (100464621): frizzled-6-like [K02376]
FZD1 (100469196): frizzled family receptor 1 [K02432]
100483930: frizzled-7-like [K02432]
FZD7 (109489608): frizzled-7 [K02432]
TCF7 (100476528): transcription factor 7-like [K02620]
PIK3R3 (100467916): phosphatidylinositol 3-kinase regulatory subunit gamma-like [K02649]
PIK3R2 (100475291): phosphatidylinositol 3-kinase regulatory subunit beta-like [K02649]
PIK3R5 (100477067): phosphoinositide 3-kinase regulatory subunit 5-like [K02649]
PIK3R1 (100483828): phosphatidylinositol 3-kinase regulatory subunit alpha-like [K02649]
PRKCA (100477326): protein kinase C alpha type-like [K02677; EC 2.7.11.13]
PRKCB (100478007): protein kinase C beta type-like [K02677, K19662; EC 2.7.11.13, 2.7.11.13]
PRKCG (100484719): protein kinase C gamma type-like [K02677, K19663; EC 2.7.11.13, 2.7.11.13]
HRAS (100473836): GTPase HRas-like [K02833]
FZD9 (100469765): LOW QUALITY PROTEIN: frizzled-9 [K02842]
FZD10 (100479765): frizzled-10-like [K02842]
LRP5 (100473379): low density lipoprotein receptor-related protein 5 [K03068]
LRP6 (100477840): low density lipoprotein receptor-related protein 6 [K03068]
FRAT1 (105236609): proto-oncogene FRAT1 [K03069]
GSK3B (100479224): glycogen synthase kinase 3 beta [K03083; EC 2.7.11.26]
FRAT2 (117802815): GSK-3-binding protein FRAT2 [K03096]
SOS2 (100474396): son of sevenless homolog 2 (Drosophila) [K03099]
SOS1 (100482526): son of sevenless homolog 1 (Drosophila) [K03099]
WNT1 (100475007): proto-oncogene Wnt-1-like [K03209]
POLK (100464732): polymerase (DNA directed) kappa [K03511; EC 2.7.7.7]
GRB2 (100468916): growth factor receptor-bound protein 2-like [K04364]
BRAF (100469346): v-raf murine sarcoma viral oncogene homolog B1 [K04365; EC 2.7.11.1]
RAF1 (100482255): v-raf-1 murine leukemia viral oncogene homolog 1 [K04366; EC 2.7.11.1]
MAP2K1 (100478039): mitogen-activated protein kinase kinase 1 [K04368; EC 2.7.12.2]
MAP2K2 (100465700): dual specificity mitogen-activated protein kinase kinase 2-like [K04369; EC 2.7.12.2]
MAPK1 (100470035): mitogen-activated protein kinase 1-like [K04371; EC 2.7.11.24]
MAPK3 (100472388): mitogen-activated protein kinase 3-like [K04371; EC 2.7.11.24]
ELK1 (100481494): ETS domain-containing protein Elk-1-like [K04375]
MYC (100464396): myc proto-oncogene protein-like [K04377]
AXIN2 (100477069): axin-2-like [K04385]
TGFBR2 (100482939): transforming growth factor, beta receptor II (70/80kDa) [K04388; EC 2.7.11.30]
GADD45G (100470600): growth arrest and DNA damage-inducible protein GADD45 gamma-like [K04402]
GADD45A (100477654): growth arrest and DNA damage-inducible protein GADD45 alpha-like [K04402]
GADD45B (100482871): growth arrest and DNA damage-inducible protein GADD45 beta-like [K04402]
TP53 (100468516): cellular tumor antigen p53-like [K04451]
AKT1 (100465793): RAC-alpha serine/threonine-protein kinase-like [K04456; EC 2.7.11.1]
AKT2 (100468763): v-akt murine thymoma viral oncogene homolog 2 [K04456; EC 2.7.11.1]
AKT3 (100480414): v-akt murine thymoma viral oncogene homolog 3 (protein kinase B, gamma) [K04456; EC 2.7.11.1]
TCF7L1 (100480690): transcription factor 7-like 1-like [K04490]
TCF7L2 (100467719): transcription factor 7-like 2-like [K04491]
LEF1 (100465982): lymphoid enhancer-binding factor 1 [K04492]
SMAD2 (100467069): SMAD family member 2 [K04500]
SMAD3 (100479304): mothers against decapentaplegic homolog 3-like [K04500, K23605]
SMAD4 (100465063): mothers against decapentaplegic homolog 4-like [K04501]
CCND1 (100469787): g1/S-specific cyclin-D1-like [K04503]
BCL2L1 (100469922): bcl-2-like protein 1-like [K04570]
TGFBR1 (100475698): TGF-beta receptor type-1-like [K04674; EC 2.7.11.30]
RPS6KB2 (100464998): ribosomal protein S6 kinase, 70kDa, polypeptide 2 [K04688; EC 2.7.11.1]
RPS6KB1 (100484786): ribosomal protein S6 kinase, 70kDa, polypeptide 1 [K04688; EC 2.7.11.1]
IGF1R (100471374): insulin-like growth factor 1 receptor [K05087; EC 2.7.10.1]
MET (100480742): hepatocyte growth factor receptor-like [K05099; EC 2.7.10.1]
HGF (100463560): hepatocyte growth factor-like [K05460]
NFE2L2 (100468118): nuclear factor (erythroid-derived 2)-like 2 [K05638]
ACTG1 (100466132): actin [K05692]
100481739: actin [K05692]
117800125: actin, cytoplasmic 1 [K05692]
117800181: actin, cytoplasmic type 5 isoform X1 [K05692]
117800361: actin, cytoplasmic 1-like [K05692]
117800408: actin, cytoplasmic 1 [K05692]
PLCG2 (100481994): phospholipase C, gamma 2 (phosphatidylinositol-specific) [K05859; EC 3.1.4.11]
SHC3 (100468080): SHC (Src homology 2 domain containing) transforming protein 3 [K06279, K17448]
SHC4 (100475137): SHC (Src homology 2 domain containing) family, member 4 [K06279, K17449]
SHC2 (100480694): SHC (Src homology 2 domain containing) transforming protein 2 [K06279, K17447]
SHC1 (100480856): SHC (Src homology 2 domain containing) transforming protein 1 [K06279]
RB1 (100477714): retinoblastoma 1 [K06618]
E2F3 (100484544): transcription factor E2F3-like [K06620]
100472171: uncharacterized LOC100472171 [K06621]
CDKN1A (100484923): cyclin-dependent kinase inhibitor 1-like [K06625]
MTOR (100471122): mechanistic target of rapamycin (serine/threonine kinase) [K07203; EC 2.7.11.1]
KRAS (100483919): GTPase KRas-like [K07827]
NRAS (100464196): GTPase NRas-like [K07828]
TGFA (100467724): uncharacterized LOC100467724 [K08774]
ARAF (100475955): serine/threonine-protein kinase A-Raf-like [K08845; EC 2.7.11.1]
CSNK1A1 (100473522): casein kinase I isoform alpha-like [K08957; EC 2.7.11.1]
E2F2 (100475779): transcription factor E2F2-like [K09389]
GAB1 (100472197): GRB2-associated-binding protein 1-like [K09593]
DDB2 (100479738): DNA damage-binding protein 2-like [K10140]
KEAP1 (100467923): kelch-like ECH-associated protein 1-like [K10456]
TERT (105237456): telomerase reverse transcriptase [K11126; EC 2.7.7.49]
ACTL6A (100480297): actin-like protein 6A [K11340]
SMARCA4 (100464834): transcription activator BRG1 isoform X3 [K11647; EC 5.6.2.-]
SMARCA2 (100471512): probable global transcription activator SNF2L2 [K11647; EC 5.6.2.-]
SMARCC1 (100467135): SWI/SNF complex subunit SMARCC1 [K11649]
SMARCC2 (100484496): SWI/SNF complex subunit SMARCC2 [K11649]
SMARCD3 (100466469): SWI/SNF-related matrix-associated actin-dependent regulator of chromatin subfamily D member 3 isoform X3 [K11650]
100469350: SWI/SNF-related matrix-associated actin-dependent regulator of chromatin subfamily D member 1 [K11650]
SMARCD2 (100475495): SWI/SNF-related matrix-associated actin-dependent regulator of chromatin subfamily D member 2 [K11650]
SMARCE1 (100470126): SWI/SNF-related matrix-associated actin-dependent regulator of chromatin subfamily E member 1 isoform X1 [K11651]
ACTL6B (100484805): actin-like protein 6B isoform X1 [K11652]
ARID1B (100464304): AT-rich interactive domain-containing protein 1B isoform X1 [K11653]
ARID1A (100477694): AT-rich interactive domain-containing protein 1A isoform X1 [K11653]
BRD7 (100468978): bromodomain-containing protein 7 [K11723]
PBRM1 (100483929): protein polybromo-1 isoform X13 [K11757]
ARID2 (100468277): AT-rich interactive domain-containing protein 2 [K11765]
TGFB1 (100470703): transforming growth factor beta-1 proprotein isoform X1 [K13375]
TGFB2 (100463584): transforming growth factor beta-2-like [K13376]
TGFB3 (100475861): transforming growth factor beta-3-like [K13377]
IGF2 (100483184): insulin-like growth factor II isoform X1 [K13769]
BAK1 (100472241): bcl-2 homologous antagonist/killer-like [K14021]
E2F1 (117795744): transcription factor E2F1 [K17454]
TXNRD3 (100466258): thioredoxin reductase 3 [K22182; EC 1.8.1.9]
TXNRD2 (100469425): thioredoxin reductase 2 [K22182; EC 1.8.1.9]
TXNRD1 (100479058): thioredoxin reductase 1 [K22182; EC 1.8.1.9]
PHF10 (100483957): PHD finger protein 10 isoform X1 [K22197]
DPF1 (100469121): zinc finger protein neuro-d4 isoform X5 [K22198]
DPF3 (100479090): zinc finger protein DPF3 isoform X1 [K22198]
